D-alanine biosynthesis in Acinetobacter celticus

Class: Amino-acid biosynthesis. Proteins placed by automatic annotation (unreviewed entries).

Sub-pathway: D-alanine from L-alanine
Step 1 of 1: alanine racemase (EC 5.1.1.1). Genes: BBP83_13015 (A0A1C3CT20), BBP83_09730 (A0A1C3CVJ9)
  L-alanine = D-alanine [RHEA:20249]
